# alpha-Linolenic acid metabolism - Shewanella oncorhynchi
KEGG pathway sog00592
Organism: Shewanella oncorhynchi (Prokaryotes > Bacteria > other Gammaproteobacteria > Shewanella)
Genes are placed on KEGG's reference pathway by orthology. The organism may not use every step.
Class: Metabolism > Lipid metabolism

Reactions:
* 3-Oxo-OPC8-CoA => OPC6-CoA. OPC6-CoA + Acetyl-CoA <=> CoA + 3-Oxo-OPC8-CoA (R07891, EC 2.3.1.16). Catalysed by acetyl-CoA acyltransferase: fadA (RA178_00100), fadI (RA178_08190).
* 3-Oxo-OPC6-CoA => OPC4-CoA. OPC4-CoA + Acetyl-CoA <=> CoA + 3-Oxo-OPC6-CoA (R07895, EC 2.3.1.16). Catalysed by acetyl-CoA acyltransferase: fadA, fadI.
* 3-Oxo-OPC4-CoA => (+)-7-Isojasmonic acid CoA. (+)-7-Isojasmonic acid CoA + Acetyl-CoA <=> CoA + 3-Oxo-OPC4-CoA (R07899, EC 2.3.1.16). Catalysed by acetyl-CoA acyltransferase: fadA, fadI.
* Phosphatidylcholine => (9Z,12Z,15Z)-Octadecatrienoic acid. Phosphatidylcholine + H2O <=> 1-Acyl-sn-glycero-3-phosphocholine + (9Z,12Z,15Z)-Octadecatrienoic acid (R07859, EC 3.1.1.4). Catalysed by phospholipase A1/A2: RA178_04490.
* Phosphatidylcholine => (9Z,12Z,15Z)-Octadecatrienoic acid. Phosphatidylcholine + H2O <=> 2-Acyl-sn-glycero-3-phosphocholine + (9Z,12Z,15Z)-Octadecatrienoic acid (R07860, EC 3.1.1.32). Catalysed by phospholipase A1/A2: RA178_04490.
